Chromatin organisation > post-translational histone modification > histone lysine methylation > class-I histone methyltransferase activities > PRC2 histone methylation complex > VRN/FIS/EMF core subcomplexes
Cucumis sativus L., MapMan bin assignment (PLAZA 5.0)

Identifier: 12.3.3.2.1.1
Parent bin: Chromatin organisation > post-translational histone modification > histone lysine methylation > class-I histone methyltransferase activities > PRC2 histone methylation complex
Child terms with annotated genes: Chromatin organisation > post-translational histone modification > histone lysine methylation > class-I histone methyltransferase activities > PRC2 histone methylation complex > VRN/FIS/EMF core subcomplexes > component MSI1 (1); Chromatin organisation > post-translational histone modification > histone lysine methylation > class-I histone methyltransferase activities > PRC2 histone methylation complex > VRN/FIS/EMF core subcomplexes > component FIE (2); Chromatin organisation > post-translational histone modification > histone lysine methylation > class-I histone methyltransferase activities > PRC2 histone methylation complex > VRN/FIS/EMF core subcomplexes > component EMF2/VRN2/FIS2 (2); Chromatin organisation > post-translational histone modification > histone lysine methylation > class-I histone methyltransferase activities > PRC2 histone methylation complex > VRN/FIS/EMF core subcomplexes > catalytic component CLF/SWN/MEA (2)

Chromatin organisation > post-translational histone modification > histone lysine methylation > class-I histone methyltransferase activities > PRC2 histone methylation complex > VRN/FIS/EMF core subcomplexes > component MSI1 (1):
CsaV3_3G010230

Chromatin organisation > post-translational histone modification > histone lysine methylation > class-I histone methyltransferase activities > PRC2 histone methylation complex > VRN/FIS/EMF core subcomplexes > component FIE (2):
- CsaV3_UNG229030
- CsaV3_3G022910

Chromatin organisation > post-translational histone modification > histone lysine methylation > class-I histone methyltransferase activities > PRC2 histone methylation complex > VRN/FIS/EMF core subcomplexes > component EMF2/VRN2/FIS2 (2):
- CsaV3_3G002420
- CsaV3_4G004260

Chromatin organisation > post-translational histone modification > histone lysine methylation > class-I histone methyltransferase activities > PRC2 histone methylation complex > VRN/FIS/EMF core subcomplexes > catalytic component CLF/SWN/MEA (2):
CsaV3_2G016440, CsaV3_4G001250
